Hydrogen sulfide biosynthesis in Prosthecobacter fusiformis

Class: Sulfur metabolism. Proteins placed by automatic annotation (unreviewed entries).

Sub-pathway: hydrogen sulfide from sulfite (NADPH route)
Step 1 of 1: assimilatory sulfite reductase (NADPH) (EC 1.8.1.2). Genes: cysI (EI77_02190, A0A4R7RYU5)
  hydrogen sulfide + 3 NADP(+) + 3 H2O = sulfite + 3 NADPH + 4 H(+) [RHEA:13801]
